A KEGG organism pathway
Organism: Sulfuricella denitrificans (Prokaryotes > Bacteria > Betaproteobacteria > Sulfuricella)
The steps and any description are KEGG's general ones. This genome's genes are matched to them by orthology.

[Reactions]
- L-Glutamate => L-Glutamyl 5-phosphate. ATP + L-Glutamate <=> ADP + L-Glutamyl 5-phosphate (R00239, EC 2.7.2.11). Catalysed by glutamate 5-kinase: proB (SCD_n02109).
- L-Glutamyl 5-phosphate => L-Glutamate 5-semialdehyde. L-Glutamate 5-semialdehyde + Orthophosphate + NADP+ <=> L-Glutamyl 5-phosphate + NADPH + H+ (R03313, EC 1.2.1.41). Catalysed by glutamate-5-semialdehyde dehydrogenase: proA (SCD_n00056).

Name of this pathway: Carbapenem biosynthesis - Sulfuricella denitrificans
KEGG pathway sdr00332
Class: Metabolism > Biosynthesis of other secondary metabolites
